MapMan bin: RNA processing > RNA modification > N6-threonylcarbamoylation > threonylcarbamoyl-AMP synthase (SUA5)
Species: Oropetium thomaeum
Database: MapMan bin assignment (PLAZA 5.0)
Identifier: 16.5.2.1
Parent bin: RNA processing > RNA modification > N6-threonylcarbamoylation

Genes assigned to this bin (2):
- Ot_Chr4_g00421
- Ot_Chr9_g14685
